Organism: Manihot esculenta
Source: MapMan bin assignment (MapMan store resource 540)

Genes assigned to this bin (1):
- LOC110620131 (nudix hydrolase 23, chloroplastic)

MapMan bin: Coenzyme metabolism > FMN/FAD biosynthesis > FAD pyrophosphatase
Identifier: 7.10.12
Parent bin: Coenzyme metabolism > FMN/FAD biosynthesis
